Glutamate metabolism in Marinospirillum alkaliphilum DSM 21637
Subsystem of AGORA2 Marinospirillum alkaliphilum DSM 21637, a genome-scale metabolic model of Marinospirillum alkaliphilum DSM 21637, version 2.01. It holds 9 reactions and 13 genes.
Reactions are grouped by the subsystem they have in other AGORA2 strains.

1. glutamate racemase (GLUR), EC 5.1.1.3
   D-Glutamate <=> L-glutamate  (cytoplasm)
   Genes: BT114_RS11090

2. 4-aminobutyrate transaminase (ABTAr), EC 2.6.1.19
   4-Aminobutanoate + 2-Oxoglutarate <=> L-glutamate + Succinic semialdehyde  (cytoplasm)
   Genes: BT114_RS06985

3. Glutamine Synthetase (GLNS), EC 6.3.1.2
   ATP + L-glutamate + Ammonium => ADP + L-glutamine + H+ + phosphate  (cytoplasm)
   Genes: BT114_RS02110 or BT114_RS05805

4. glutaminase (GLUN), EC 1.4.1.13, 1.4.7.1, 3.5.1.2, 3.5.1.38, 4.3.3.6, 6.3.4.2, 6.3.5.2, 6.3.5.4, 6.3.5.5
   L-glutamine + H2O => L-glutamate + Ammonium  (cytoplasm)
   Genes: BT114_RS13920

5. glutamate dehydrogenase (NAD) (GLUDxi), EC 1.4.1.4
   L-glutamate + H2O + NAD+ => 2-Oxoglutarate + H+ + NADH + Ammonium  (cytoplasm)
   Genes: BT114_RS11040

6. glutamate dehydrogenase (NADP) (GLUDy), EC 1.4.1.4
   L-glutamate + H2O + NADP+ <=> 2-Oxoglutarate + H+ + NADPH + Ammonium  (cytoplasm)
   Genes: BT114_RS03030

7. L-Glutamate:NADP+ oxidoreductase (transaminating) (GLUOX), EC 1.4.1.13
   2 L-glutamate + NADP+ <=> 2-Oxoglutarate + L-glutamine + H+ + NADPH  (cytoplasm)
   Genes: (BT114_RS06375 or BT114_RS04130) and (BT114_RS14620 or BT114_RS06380)

8. 1-pyrroline-5-carboxylate dehydrogenase (P5CD), EC 1.5.1.12
   1-Pyrroline-5-carboxylate + 2 H2O + NAD+ => L-glutamate + H+ + NADH  (cytoplasm)
   Genes: BT114_RS03630 or BT114_RS13995

9. 1-pyrroline-5-carboxylate dehydrogenase (PUTA3), EC 1.5.1.12
   L-Glutamate 5-semialdehyde + H2O + NAD+ => L-glutamate + 2 H+ + NADH  (cytoplasm)
   Genes: BT114_RS03630 or BT114_RS13995